SRR22360836_bin.4 (ParkinsonLab/Chicken_microbiome): iso-bile acids biosynthesis I
Organism: Massilicoli timonensis
4 reactions and 1 gene.
The model file names no subsystems; reactions are grouped by the subsystem or pathway that their identifiers have in BiGG, VMH, KEGG or MetaCyc, so a group may be only a fragment of its pathway.

- NAD + Lithocholate <-> H+ + NADH + 3-Oxo-5beta-cholanate in the cytosol. 3alpha-Hydroxy-5beta-cholanate:NAD+ oxidoreductase (EC 1.1.1.52), encoded by k141_56742_2_1435.
- NAD + Cholate <-> H+ + NADH + (5beta,7alpha,12alpha)-7,12-dihydroxy-3-oxocholan-24-oate in the cytosol. 3,7,12-trioxo-5beta-cholanate dehydrogenase (EC 1.1.1.52), encoded by k141_56742_2_1435.
- NAD + Deoxycholate <-> H+ + NADH + (5beta,12alpha)-12-hydroxy-3-oxocholan-24-oate in the cytosol. 3alpha-hydroxycholanate dehydrogenase (NAD+) utilizing DCA (EC 1.1.1.52), encoded by k141_56742_2_1435.
- NAD [cytosol] + Cholate [extracellular space] <-> H+ [cytosol] + NADH [cytosol] + (5beta,7alpha,12alpha)-7,12-dihydroxy-3-oxocholan-24-oate [extracellular space]. 3-alpha hydroxysteroid dehydrogenase, NAD+ dependent (EC 1.1.1.52), encoded by k141_56742_2_1435.